Protein biosynthesis > mRNA quality control > NMD Nonsense-Mediated Decay > SMG1C protein kinase complex > component SMG8
Davidia involucrata, MapMan bin assignment (PLAZA 5.0)

Identifier: 17.3.2.2.2
Parent bin: Protein biosynthesis > mRNA quality control > NMD Nonsense-Mediated Decay > SMG1C protein kinase complex

Genes assigned to this bin (1):
- Dinv16225
